XMP biosynthesis via de novo pathway in Malikia granosa

Class: Purine metabolism. Proteins placed by automatic annotation (unreviewed entries).

Sub-pathway: XMP from IMP
Step 1 of 1: IMP dehydrogenase (EC 1.1.1.205). Genes: guaB (C6P64_10660, A0A2S9K3Z6)
  IMP + NAD(+) + H2O = XMP + NADH + H(+) [RHEA:11708]
